A KEGG organism pathway
Organism: Neomoorella carbonis (Prokaryotes > Bacteria > Clostridia > Neomoorella)
Genes are placed on KEGG's reference pathway by orthology. The organism may not use every step.
Only part of this genome's gene assignments is listed here.

Reactions:
* di-trans,poly-cis-Undecaprenyl diphosphate => di-trans,poly-cis-Undecaprenyl phosphate. di-trans,poly-cis-Undecaprenyl diphosphate + H2O <=> di-trans,poly-cis-Undecaprenyl phosphate + Orthophosphate (R05627, EC 3.6.1.27). Catalysed by undecaprenyl-diphosphatase: uppP (MCACP_06190).
* UDP-N-acetyl-D-glucosamine + di-trans,poly-cis-Undecaprenyl phosphate => N-Acetyl-alpha-D-glucosaminyl-diphospho-ditrans,octacis-undecaprenol. UDP-N-acetyl-D-glucosamine + di-trans,poly-cis-Undecaprenyl phosphate <=> N-Acetyl-alpha-D-glucosaminyl-diphospho-ditrans,octacis-undecaprenol + UMP (R12859, EC 2.7.8.33). Catalysed by UDP-GlcNAc:undecaprenyl-phosphate/decaprenyl-phosphate GlcNAc-1-phosphate transferase: tagO (MCACP_02340).
* N-Acetyl-alpha-D-glucosaminyl-diphospho-ditrans,octacis-undecaprenol + UDP-N-acetyl-D-mannosamine => N-Acetyl-beta-D-mannosaminyl-(1->4)-N-acetyl-alpha-D-glucosaminyl-diphospho-ditrans,octacis-undecaprenol. UDP-N-acetyl-D-mannosamine + N-Acetyl-alpha-D-glucosaminyl-diphospho-ditrans,octacis-undecaprenol <=> N-Acetyl-beta-D-mannosaminyl-(1->4)-N-acetyl-alpha-D-glucosaminyl-diphospho-ditrans,octacis-undecaprenol + UDP (R06129, EC 2.4.1.187). Catalysed by N-acetylglucosaminyldiphosphoundecaprenol N-acetyl-beta-D-mannosaminyltransferase: tagA (MCACP_26680).
* UDP-D-glucose + 1,2-Diacyl-sn-glycerol => alpha-Glc-DAG. UDP-D-glucose + 1,2-Diacyl-sn-glycerol <=> UDP + alpha-Glc-DAG (R12902, EC 2.4.1.337). Catalysed by 1,2-diacylglycerol 3-alpha-glucosyltransferase: MCACP_13060.

Other genes on the map:
* tagU (MCACP_26690): polyisoprenyl-teichoic acid--peptidoglycan teichoic acid transferase [K01005; EC 2.7.8.-]

This pathway is Teichoic acid biosynthesis - Neomoorella carbonis.
KEGG pathway ncj00552
Class: Metabolism > Glycan biosynthesis and metabolism
